MapMan bin: Protein biosynthesis > ribosome biogenesis
Species: Physcomitrium patens
Database: MapMan bin assignment (MapMan store resource 542)
Identifier: 17.1
Parent bin: Protein biosynthesis
Child terms with annotated genes: Protein biosynthesis > ribosome biogenesis > rRNA biosynthesis (48); Protein biosynthesis > ribosome biogenesis > large ribosomal subunit (LSU) (290); Protein biosynthesis > ribosome biogenesis > small ribosomal subunit (SSU) (198); Protein biosynthesis > ribosome biogenesis > ribosome assembly (1)

Protein biosynthesis > ribosome biogenesis > rRNA biosynthesis (48):
pp3c5_10580v3.1 pp3c3_34840v3.1 pp3c17_18010v3.1 pp3c12_23930v3.1 pp3c11_14260v3.1 pp3c12_7620v3.1 pp3c25_13080v3.1 pp3c5_19750v3.1 pp3c22_210v3.1 pp3c27_4160v3.1 pp3c6_15350v3.1 pp3c12_970v3.1 pp3c10_10230v3.1 pp3c21_2370v3.1 pp3c2_28380v3.1 pp3c10_21520v3.1 pp3c14_21860v3.1 pp3c2_34320v3.1 pp3c25_6350v3.1 pp3c25_15020v3.1 pp3c19_4700v3.1 pp3c7_15560v3.1 pp3s196_90v3.1 pp3c11_12810v3.1 pp3c16_1450v3.1
pp3c10_6430v3.1 pp3c16_12410v3.1 pp3c4_1560v3.1 pp3c9_17960v3.1 pp3c5_11200v3.1 pp3c7_13640v3.1 pp3c22_190v3.1 pp3c25_7670v3.1 pp3c27_4140v3.1 pp3c10_22230v3.1 pp3c1_37110v3.1 pp3c16_5220v3.1 pp3c14_14050v3.1 pp3c17_18050v3.1 pp3c4_400v3.1 pp3c16_10600v3.1 pp3c5_25710v3.1 pp3c1_36300v3.1 pp3c10_17670v3.1 pp3c6_12420v3.1 pp3c16_11410v3.1 pp3c17_1280v3.1 pp3c5_28430v3.1

Protein biosynthesis > ribosome biogenesis > large ribosomal subunit (LSU) (290):
pp3c10_11120v3.1, pp3c10_20240v3.1, pp3c10_25270v3.1, pp3c10_25460v3.1, pp3c10_2900v3.1, pp3c10_7370v3.1, pp3c10_8040v3.1, pp3c10_8090v3.1, pp3c10_8500v3.1, pp3c11_13640v3.1, pp3c11_15930v3.1, pp3c11_17280v3.1, pp3c11_25130v3.1, pp3c11_25500v3.1, pp3c11_2550v3.1, pp3c11_2940v3.1, pp3c11_3090v3.1, pp3c11_3700v3.1, pp3c11_4130v3.1, pp3c11_5840v3.1, pp3c11_630v3.1, pp3c11_6420v3.1, pp3c11_680v3.1, pp3c11_7560v3.1, pp3c11_8070v3.1,
pp3c11_9630v3.1, pp3c12_10200v3.1, pp3c12_10230v3.1, pp3c12_17990v3.1, pp3c12_19360v3.1, pp3c12_24030v3.1, pp3c12_7770v3.1, pp3c12_9000v3.1, pp3c12_9290v3.1, pp3c12_9320v3.1, pp3c13_10770v3.1, pp3c13_12320v3.1, pp3c13_15900v3.1, pp3c13_15920v3.1, pp3c13_21760v3.1, pp3c13_22060v3.1, pp3c13_2360v3.1, pp3c13_23630v3.1, pp3c13_24420v3.1, pp3c13_24450v3.1, pp3c13_24500v3.1, pp3c13_5200v3.1, pp3c13_8360v3.1, pp3c14_10480v3.1, pp3c14_10580v3.1,
pp3c14_19960v3.1, pp3c14_21510v3.1, pp3c14_22920v3.1, pp3c14_25170v3.1, pp3c14_26000v3.1, pp3c14_3490v3.1, pp3c14_4100v3.1, pp3c14_4160v3.1, pp3c14_7080v3.1, pp3c14_7550v3.1, pp3c14_7570v3.1, pp3c14_8600v3.1, pp3c15_14410v3.1, pp3c15_14860v3.1, pp3c15_290v3.1, pp3c15_4370v3.1, pp3c15_4610v3.1, pp3c15_5130v3.1, pp3c15_5140v3.1, pp3c15_5860v3.1, pp3c16_10400v3.1, pp3c16_1080v3.1, pp3c16_13640v3.1, pp3c16_17710v3.1, pp3c16_20070v3.1,
pp3c16_21700v3.1, pp3c16_22430v3.1, pp3c16_2860v3.1, pp3c16_410v3.1, pp3c17_13590v3.1, pp3c17_14060v3.1, pp3c17_19500v3.1, pp3c17_21830v3.1, pp3c17_22180v3.1, pp3c17_22190v3.1, pp3c18_13160v3.1, pp3c18_13860v3.1, pp3c18_14440v3.1, pp3c18_14790v3.1, pp3c18_8470v3.1, pp3c19_10330v3.1, pp3c1_10040v3.1, pp3c1_120v3.1, pp3c1_14300v3.1, pp3c1_15210v3.1, pp3c1_1530v3.1, pp3c1_15830v3.1, pp3c1_16170v3.1, pp3c1_1800v3.1, pp3c1_18050v3.1,
pp3c1_24300v3.1, pp3c1_25000v3.1, pp3c1_26280v3.1, pp3c1_27060v3.1, pp3c1_29070v3.1, pp3c1_3170v3.1, pp3c1_3230v3.1, pp3c1_32310v3.1, pp3c1_32490v3.1, pp3c1_34380v3.1, pp3c1_34390v3.1, pp3c1_3480v3.1, pp3c1_35350v3.1, pp3c1_36220v3.1, pp3c1_37420v3.1, pp3c1_37460v3.1, pp3c1_39470v3.1, pp3c1_4030v3.1, pp3c1_5330v3.1, pp3c1_6650v3.1, pp3c1_7160v3.1, pp3c1_7510v3.1, pp3c1_7710v3.1, pp3c1_8280v3.1, pp3c20_15150v3.1,
pp3c20_18830v3.1, pp3c20_19140v3.1, pp3c20_19190v3.1, pp3c20_23170v3.1, pp3c20_2550v3.1, pp3c20_2640v3.1, pp3c20_2800v3.1, pp3c20_4830v3.1, pp3c20_860v3.1, pp3c21_11230v3.1, pp3c21_16160v3.1, pp3c21_9910v3.1, pp3c22_17820v3.1, pp3c22_22010v3.1, pp3c22_2920v3.1, pp3c22_7700v3.1, pp3c22_9980v3.1, pp3c23_12730v3.1, pp3c23_13260v3.1, pp3c23_17260v3.1, pp3c23_17430v3.1, pp3c23_18100v3.1, pp3c23_20710v3.1, pp3c23_21640v3.1, pp3c23_22060v3.1,
pp3c23_4520v3.1, pp3c23_6290v3.1, pp3c23_8220v3.1, pp3c23_9380v3.1, pp3c24_13910v3.1, pp3c24_18790v3.1, pp3c24_20290v3.1, pp3c24_20890v3.1, pp3c24_3690v3.1, pp3c24_3760v3.1, pp3c24_4150v3.1, pp3c24_430v3.1, pp3c24_8570v3.1, pp3c25_11980v3.1, pp3c25_13260v3.1, pp3c25_13860v3.1, pp3c25_320v3.1, pp3c25_8800v3.1, pp3c25_8980v3.1, pp3c25_9320v3.1, pp3c26_11220v3.1, pp3c26_13720v3.1, pp3c26_15390v3.1, pp3c26_330v3.1, pp3c26_360v3.1,
pp3c26_5560v3.1, pp3c26_6490v3.1, pp3c27_2260v3.1, pp3c27_660v3.1, pp3c27_8190v3.1, pp3c27_820v3.1, pp3c27_860v3.1, pp3c2_13300v3.1, pp3c2_15480v3.1, pp3c2_15910v3.1, pp3c2_1610v3.1, pp3c2_16490v3.1, pp3c2_19310v3.1, pp3c2_20550v3.1, pp3c2_24640v3.1, pp3c2_27320v3.1, pp3c2_28500v3.1, pp3c2_28510v3.1, pp3c2_28530v3.1, pp3c2_29600v3.1, pp3c2_29840v3.1, pp3c2_30030v3.1, pp3c2_31540v3.1, pp3c2_32510v3.1, pp3c2_33280v3.1,
pp3c2_34080v3.1, pp3c2_34570v3.1, pp3c2_34770v3.1, pp3c2_4670v3.1, pp3c2_5780v3.1, pp3c2_5820v3.1, pp3c2_6100v3.1, pp3c2_9590v3.1, pp3c2_9650v3.1, pp3c3_10260v3.1, pp3c3_10840v3.1, pp3c3_11250v3.1, pp3c3_1620v3.1, pp3c3_21040v3.1, pp3c3_21130v3.1, pp3c3_21160v3.1, pp3c3_23250v3.1, pp3c3_25480v3.1, pp3c3_25640v3.1, pp3c3_2800v3.1, pp3c3_32540v3.1, pp3c3_32550v3.1, pp3c3_3480v3.1, pp3c3_5550v3.1, pp3c3_8930v3.1,
pp3c3_9760v3.1, pp3c4_11700v3.1, pp3c4_11930v3.1, pp3c4_12690v3.1, pp3c4_12720v3.1, pp3c4_15480v3.1, pp3c4_17780v3.1, pp3c4_180v3.1, pp3c4_19370v3.1, pp3c4_21520v3.1, pp3c4_25160v3.1, pp3c4_25170v3.1, pp3c4_27290v3.1, pp3c4_29970v3.1, pp3c4_30730v3.1, pp3c4_8620v3.1, pp3c5_26860v3.1, pp3c5_27000v3.1, pp3c5_27030v3.1, pp3c5_3870v3.1, pp3c5_4330v3.1, pp3c6_19290v3.1, pp3c6_19330v3.1, pp3c6_20310v3.1, pp3c6_25210v3.1,
pp3c6_2960v3.1, pp3c6_3380v3.1, pp3c6_3470v3.1, pp3c6_5370v3.1, pp3c6_610v3.1, pp3c7_12270v3.1, pp3c7_14570v3.1, pp3c7_17860v3.1, pp3c7_17970v3.1, pp3c7_20120v3.1, pp3c7_20160v3.1, pp3c7_21150v3.1, pp3c7_21380v3.1, pp3c7_22030v3.1, pp3c7_22400v3.1, pp3c7_2280v3.1, pp3c7_25220v3.1, pp3c7_25240v3.1, pp3c7_25660v3.1, pp3c7_27020v3.1, pp3c7_27030v3.1, pp3c8_12060v3.1, pp3c8_12080v3.1, pp3c8_13880v3.1, pp3c8_16130v3.1,
pp3c8_22130v3.1, pp3c8_22360v3.1, pp3c8_22380v3.1, pp3c8_24410v3.1, pp3c8_25050v3.1, pp3c8_3240v3.1, pp3c8_5770v3.1, pp3c8_7540v3.1, pp3c9_14720v3.1, pp3c9_15380v3.1, pp3c9_18780v3.1, pp3c9_380v3.1, pp3c9_8500v3.1, pp3s128_30v3.1, pp3s46_10v3.1

Protein biosynthesis > ribosome biogenesis > small ribosomal subunit (SSU) (198):
pp3c1_15840v3.1, pp3c14_15700v3.1, pp3c3_19700v3.1, pp3c5_5750v3.1, pp3c1_420v3.1, pp3c11_11070v3.1, pp3c8_22480v3.1, pp3c15_25780v3.1, pp3c4_15250v3.1, pp3c2_13690v3.1, pp3c17_3630v3.1, pp3c9_17240v3.1, pp3c11_2530v3.1, pp3c22_18300v3.1, pp3c5_16070v3.1, pp3c2_20540v3.1, pp3c6_21830v3.1, pp3c6_17680v3.1, pp3c14_4070v3.1, pp3c10_21170v3.1, pp3c1_4290v3.1, pp3c3_23700v3.1, pp3c1_22730v3.1, pp3c16_18880v3.1, pp3c14_1810v3.1,
pp3c3_1140v3.1, pp3c10_5710v3.1, pp3c13_19770v3.1, pp3c18_6690v3.1, pp3c11_1100v3.1, pp3c5_2800v3.1, pp3c11_17260v3.1, pp3c3_10580v3.1, pp3c16_9210v3.1, pp3c12_18260v3.1, pp3c16_15220v3.1, pp3c1_28780v3.1, pp3s222_10v3.1, pp3c5_4450v3.1, pp3c25_1430v3.1, pp3c27_6040v3.1, pp3c23_8410v3.1, pp3c4_14160v3.1, pp3c6_25920v3.1, pp3c5_6000v3.1, pp3c10_7980v3.1, pp3c23_18280v3.1, pp3c15_22240v3.1, pp3c17_13300v3.1, pp3c25_3730v3.1,
pp3c20_18970v3.1, pp3c4_3120v3.1, pp3c7_26720v3.1, pp3c1_21860v3.1, pp3c11_21120v3.1, pp3c21_21510v3.1, pp3c27_1920v3.1, pp3c4_27540v3.1, pp3c3_23720v3.1, pp3c22_18310v3.1, pp3c13_22280v3.1, pp3c14_15670v3.1, pp3c24_5780v3.1, pp3c15_25810v3.1, pp3c6_8910v3.1, pp3c1_27980v3.1, pp3c16_12160v3.1, pp3c7_5780v3.1, pp3c16_13180v3.1, pp3c26_3000v3.1, pp3s116_30v3.1, pp3c8_14230v3.1, pp3c13_20020v3.1, pp3c4_15290v3.1, pp3c7_21140v3.1,
pp3c5_5330v3.1, pp3c1_28770v3.1, pp3c19_10310v3.1, pp3c24_2340v3.1, pp3c23_13100v3.1, pp3c20_22360v3.1, pp3c2_10060v3.1, pp3c12_25120v3.1, pp3c19_12460v3.1, pp3c1_18400v3.1, pp3c1_8290v3.1, pp3c12_3210v3.1, pp3c8_16860v3.1, pp3c2_34780v3.1, pp3c9_12610v3.1, pp3c24_9070v3.1, pp3c22_1860v3.1, pp3c21_20630v3.1, pp3c7_26650v3.1, pp3c7_9990v3.1, pp3c9_4180v3.1, pp3c2_270v3.1, pp3c15_21510v3.1, pp3c9_12170v3.1, pp3c17_15200v3.1,
pp3c2_14800v3.1, pp3c12_9180v3.1, pp3c14_19640v3.1, pp3c27_2780v3.1, pp3c4_16900v3.1, pp3c12_9190v3.1, pp3c13_7740v3.1, pp3c9_6000v3.1, pp3c19_22410v3.1, pp3c11_3690v3.1, pp3c17_17600v3.1, pp3c2_29010v3.1, pp3c3_14880v3.1, pp3c14_13580v3.1, pp3c11_2540v3.1, pp3c4_19000v3.1, pp3c4_31210v3.1, pp3c1_25330v3.1, pp3c12_18590v3.1, pp3c9_21480v3.1, pp3c27_7820v3.1, pp3c13_9300v3.1, pp3c2_18620v3.1, pp3c16_16520v3.1, pp3c13_22220v3.1,
pp3c10_990v3.1, pp3c8_16820v3.1, pp3c6_27040v3.1, pp3c26_4890v3.1, pp3c14_10190v3.1, pp3c24_18880v3.1, pp3c14_19610v3.1, pp3c14_15680v3.1, pp3c18_2100v3.1, pp3c23_10040v3.1, pp3c7_21070v3.1, pp3c10_24110v3.1, pp3c21_21540v3.1, pp3c12_25030v3.1, pp3c3_27620v3.1, pp3c21_6620v3.1, pp3c12_5640v3.1, pp3c25_3736v3.1, pp3c2_6730v3.1, pp3c2_24130v3.1, pp3c16_16600v3.1, pp3c2_28870v3.1, pp3c11_17310v3.1, pp3c1_3590v3.1, pp3c15_1000v3.1,
pp3c24_9020v3.1, pp3c7_14200v3.1, pp3c4_3220v3.1, pp3c7_2620v3.1, pp3c12_10870v3.1, pp3c12_5760v3.1, pp3c4_16903v3.1, pp3c12_10760v3.1, pp3c24_8160v3.1, pp3c25_1240v3.1, pp3c26_3100v3.1, pp3c6_7730v3.1, pp3c25_4350v3.1, pp3c13_19780v3.1, pp3c5_770v3.1, pp3c15_25430v3.1, pp3c16_3760v3.1, pp3c4_30330v3.1, pp3c22_14490v3.1, pp3c15_21360v3.1, pp3c16_2090v3.1, pp3c13_7750v3.1, pp3c14_17310v3.1, pp3c25_4340v3.1, pp3c11_10490v3.1,
pp3c24_18220v3.1, pp3c8_11620v3.1, pp3c19_6490v3.1, pp3c14_9600v3.1, pp3c11_22640v3.1, pp3c7_23800v3.1, pp3c18_2090v3.1, pp3c14_7180v3.1, pp3c22_21090v3.1, pp3c8_5640v3.1, pp3c23_6150v3.1, pp3c18_1350v3.1, pp3c2_32050v3.1, pp3c20_18740v3.1, pp3c20_1360v3.1, pp3c7_4500v3.1, pp3c17_4670v3.1, pp3c6_21770v3.1, pp3c16_7980v3.1, pp3c19_13580v3.1, pp3c1_24120v3.1, pp3c4_11370v3.1, pp3c11_17230v3.1

Protein biosynthesis > ribosome biogenesis > ribosome assembly (1):
- pp3c22_9680v3.1
